Riboflavin metabolism - Lactiplantibacillus paraplantarum
KEGG pathway lpx00740
Organism: Lactiplantibacillus paraplantarum (Prokaryotes > Bacteria > Bacilli > Lactiplantibacillus)
Projected from a reference pathway through KEGG orthologs, so not all of it need apply to this organism.
Class: Metabolism > Metabolism of cofactors and vitamins

## Riboflavin biosynthesis, plants and bacteria, GTP => riboflavin/FMN/FAD (module M00125, complete in this genome)
1) GTP => 2,5-Diamino-6-(5-phospho-D-ribosylamino)pyrimidin-4(3H)-one. GTP + 4 H2O <=> Formate + 2,5-Diamino-6-(5-phospho-D-ribosylamino)pyrimidin-4(3H)-one + 2 Orthophosphate (R00425, EC 3.5.4.25). Catalysed by 3,4-dihydroxy 2-butanone 4-phosphate synthase / GTP cyclohydrolase II: ASU28_05850.
2) 2,5-Diamino-6-(5-phospho-D-ribosylamino)pyrimidin-4(3H)-one => 5-Amino-6-(5'-phosphoribosylamino)uracil. 2,5-Diamino-6-(5-phospho-D-ribosylamino)pyrimidin-4(3H)-one + H2O <=> 5-Amino-6-(5'-phosphoribosylamino)uracil + Ammonia (R03459, EC 3.5.4.26). Catalysed by diaminohydroxyphosphoribosylaminopyrimidine deaminase / 5-amino-6-(5-phosphoribosylamino)uracil reductase: ASU28_05840.
3) 5-Amino-6-(5'-phosphoribosylamino)uracil => 5-Amino-6-(5'-phospho-D-ribitylamino)uracil. 5-Amino-6-(5'-phospho-D-ribitylamino)uracil + NADP+ <=> 5-Amino-6-(5'-phosphoribosylamino)uracil + NADPH + H+ (R03458, EC 1.1.1.193). Catalysed by diaminohydroxyphosphoribosylaminopyrimidine deaminase / 5-amino-6-(5-phosphoribosylamino)uracil reductase: ASU28_05840.
4) 5-Amino-6-(5'-phospho-D-ribitylamino)uracil => 5-Amino-6-(1-D-ribitylamino)uracil. 5-Amino-6-(5'-phospho-D-ribitylamino)uracil + H2O <=> 5-Amino-6-(1-D-ribitylamino)uracil + Orthophosphate (R07280, EC 3.1.3.104). Catalysed by FMN hydrolase / 5-amino-6-(5-phospho-D-ribitylamino)uracil phosphatase: ASU28_11855; 5-amino-6-(5-phospho-D-ribitylamino)uracil phosphatase: ASU28_07175.
5) New starting compound: D-Ribulose 5-phosphate => L-3,4-Dihydroxybutan-2-one 4-phosphate. D-Ribulose 5-phosphate <=> L-3,4-Dihydroxybutan-2-one 4-phosphate + Formate (R07281, EC 4.1.99.12). Catalysed by 3,4-dihydroxy 2-butanone 4-phosphate synthase / GTP cyclohydrolase II: ASU28_05850.
6) 5-Amino-6-(1-D-ribitylamino)uracil + L-3,4-Dihydroxybutan-2-one 4-phosphate => 6,7-Dimethyl-8-(D-ribityl)lumazine. 5-Amino-6-(1-D-ribitylamino)uracil + L-3,4-Dihydroxybutan-2-one 4-phosphate <=> 6,7-Dimethyl-8-(D-ribityl)lumazine + 2 H2O + Orthophosphate (R04457, EC 2.5.1.78). Catalysed by 6,7-dimethyl-8-ribityllumazine synthase: ribH (ASU28_05855).
7) 6,7-Dimethyl-8-(D-ribityl)lumazine => Riboflavin. 2 6,7-Dimethyl-8-(D-ribityl)lumazine <=> Riboflavin + 5-Amino-6-(1-D-ribitylamino)uracil (R00066, EC 2.5.1.9). Catalysed by riboflavin synthase: ASU28_05845.
8) Riboflavin => FMN. ATP + Riboflavin <=> ADP + FMN (R00549, EC 2.7.1.26). Catalysed by riboflavin kinase / FMN adenylyltransferase: ASU28_07875, ASU28_08790.
9) FMN => FAD. ATP + FMN <=> Diphosphate + FAD (R00161, EC 2.7.7.2). Catalysed by riboflavin kinase / FMN adenylyltransferase: ASU28_07875, ASU28_08790.

## Further reactions
* FMN => Riboflavin. FMN + H2O <=> Riboflavin + Orthophosphate (R00548, EC 3.1.3.102). Catalysed by FMN hydrolase / 5-amino-6-(5-phospho-D-ribitylamino)uracil phosphatase: ASU28_11855.
* FMN => Reduced FMN. Reduced FMN + NADP+ <=> FMN + NADPH + H+ (R05706, EC 1.5.1.38). Catalysed by FMN reductase (NADPH): ASU28_04770.
* Dimethylallyl diphosphate => Dimethylallyl phosphate. Dimethylallyl diphosphate + H2O <=> Dimethylallyl phosphate + Orthophosphate (R12896, EC 3.6.1.-). Catalysed by ADP-ribose diphosphatase: ASU28_09380, ASU28_11635.
* Prenol => Dimethylallyl phosphate. Prenol + ATP <=> Dimethylallyl phosphate + ADP (R12897, EC 2.7.1.-). Catalysed by hydroxyethylthiazole kinase: ASU28_03285.

## Modules complete in this genome
* Riboflavin biosynthesis, plants and bacteria, GTP => riboflavin/FMN/FAD (M00125)
